EMBL GEMs Citreicella thiooxidans DSM 10146: Other Amino Acid Metabolism
Organism: Citreicella thiooxidans DSM 10146
5 reactions and 8 genes.
The model file names no subsystems; reactions are grouped by the subsystem or pathway that their identifiers have in BiGG, VMH, KEGG or MetaCyc, so a group may be only a fragment of its pathway.

reaction | equation | compartment | EC | gene rule | PMID
AMID4: Amidase | H2O + Acetamide -> Acetate + Ammonium | cytosol | 3.5.1.4 | BLQ77_RS12490 or BLQ77_RS26560 | -
CHOLD: Choline dehydrogenase | Choline + NAD+ -> Betaine aldehyde + H+ + NADH | cytosol | 1.1.1.1 | betA or BLQ77_RS13415 | -
DALAOX: D amino acid oxidase | D-Alanine + H2O + O2 -> Hydrogen peroxide + Ammonium + Pyruvate | cytosol | 1.4.3.3 | BLQ77_RS03150 | -
GTMLT: G glutamyltransferase | L-Alanine + Reduced glutathione -> Cys-Gly + 5 L Glutamyl L alanine | cytosol | 2.3.2.2 | ggt or (BLQ77_RS07780 and WP_089962308.1) | -
NH4OHDs: NH4OH dissociation | H+ + Ammonium hydroxide <-> H2O + Ammonium | cytosol | - | - | -